Organism: Zea mays
Source: MapMan bin assignment (PLAZA 5.0)

Genes assigned to this bin (3):
- LOC103644709 (3beta-hydroxysteroid-dehydrogenase/decarboxylase-like)
- LOC100283692 (sterol-4-alpha-carboxylate 3-dehydrogenase, decarboxylating)
- LOC100383338 (3beta-hydroxysteroid-dehydrogenase/decarboxylase)

MapMan bin: Lipid metabolism > phytosterol biosynthesis > phytosterol C4-demethylation complex > 3-beta hydroxysteroid dehydrogenase component CSD
Identifier: 5.5.2.3
Parent bin: Lipid metabolism > phytosterol biosynthesis > phytosterol C4-demethylation complex
